Lipoprotein biosynthesis (signal peptide cleavage) in Pseudoalteromonas piratica

Class: Protein modification. Proteins placed by automatic annotation (unreviewed entries).

Other members. Genes: lspA (OM33_07485, A0A0A7EG73)
